# Predicted complex PSD4-RHEX-SEZ6L-SNX17
Organism: Homo sapiens
Complex Portal accession: CPX-21611

Components:
SNX17 (Sorting nexin-17, UniProt Q15036)
RHEX (Regulator of hemoglobinization and erythroid cell expansion protein, UniProt Q6ZWK4)
PSD4 (PH and SEC7 domain-containing protein 4, UniProt Q8NDX1)
SEZ6L (Seizure 6-like protein, UniProt Q9BYH1)

hu.MAP: huMAP3_10490.1
Evidence: machine learning method evidence used in automatic assertion (ECO:0008004)